Organism: Homo sapiens

Predicted complexes listed under this subunit:
IDH2, [this subunit] [hu.MAP3]
FBP2, FBP1, [this subunit], GLRX5 [hu.MAP2]
VWA8, UGDH, [this subunit], AACS, RBKS [hu.MAP]
UGDH, [this subunit], UGP2, NAPRT, AACS [hu.MAP]
GARS1, [this subunit], PPA1, ANKRD16, PPP1R14B [hu.MAP3]

Subunit: AARS1